Organism: Aminithiophilus ramosus J.5.4.2-T.3.5.2, genome GCF_018069705.1 (Synergistota); 20 of 46 orthologous groups of one pathway present.

- Cas3, CRISPR-Cas type I system-associated endonuclease/helicase Cas3 (COG1203): KAR29_RS01260 (WP_274373847.1, 838 aa)
- Csm5, CRISPR-Cas system type III CSM-effector complex subunit Csm5, RAMP superfamily Cas7 group (COG1332): KAR29_RS12670 (WP_274373354.1, 371 aa)
- Cmr4, CRISPR-Cas system type III CMR-effector complex subunit Cmr4, RAMP superfamily Cas7 group (COG1336): KAR29_RS12630 (WP_274373346.1, 298 aa)
- Csm3, CRISPR-Cas system type III CSM-effector complex subunit Csm3, RAMP superfamily Cas7 group (COG1337): KAR29_RS12660 (WP_274373352.1, 255 aa)
- Cas2, CRISPR/Cas system-associated endoribonuclease Cas2 (COG1343): KAR29_RS12685 (WP_274373357.1, 87 aa), KAR29_RS12690 (WP_274373358.1, 89 aa)
- Cas10, CRISPR/Cas system-associated protein Cas10, large subunit of type III CRISPR-Cas systems, contains HD superfamily nuclease domain (COG1353): KAR29_RS12620 (WP_274373344.1, 583 aa), KAR29_RS12650 (WP_274373350.1, 790 aa)
- Cmr1, CRISPR-Cas system type III CMR-effector complex subunit Cmr1, RAMP superfamily Cas7 group (COG1367): KAR29_RS12615 (WP_274373343.1, 433 aa)
- Csm2, CRISPR-Cas system type III CSM-effector complex small subunit Csm2 (COG1421): KAR29_RS12655 (WP_274373351.1, 158 aa)
- Cas1, CRISPR-Cas system-associated integrase Cas1 (COG1518): KAR29_RS01230 (WP_274373841.1, 405 aa), KAR29_RS12700 (WP_274373360.1, 293 aa), KAR29_RS12710 (WP_274373362.1, 293 aa)
- Csm4, CRISPR-Cas system type III CSM-effector complex subunit Csm4, RAMP superfamily Cas5 group (COG1567): KAR29_RS12665 (WP_274373353.1, 302 aa)
- Cas6, CRISPR/Cas system endoribonuclease Cas6, RAMP superfamily (COG1583): KAR29_RS12680 (WP_274373356.1, 260 aa)
- Cmr6, CRISPR/Cas system CMR subunit Cmr6, Cas7 group, RAMP superfamily (COG1604): KAR29_RS12640 (WP_274373348.1, 350 aa)
- Cas5, CRISPR/Cas system-associated protein Cas5, RAMP superfamily (COG1688): KAR29_RS01240 (WP_274373843.1, 219 aa)
- Cmr3, CRISPR-Cas system type III CMR-effector complex subunit Cmr3, RAMP superfamily Cas5 group (COG1769): KAR29_RS12625 (WP_274373345.1, 380 aa)
- Cmr5, CRISPR-Cas system type III CMR-effector complex small subunit Cmr5 (COG3337): KAR29_RS12635 (WP_274373347.1, 137 aa)
- Csa3, CRISPR-associated protein Csa3, CARF domain (COG3415): KAR29_RS00195 (WP_311135599.1, 478 aa), KAR29_RS00415 (WP_311135602.1, 459 aa), KAR29_RS01140 (WP_311135624.1, 499 aa), KAR29_RS02155 (WP_274374013.1, 412 aa), KAR29_RS02160 (WP_274374014.1, 413 aa), KAR29_RS02165 (WP_311135607.1, 526 aa), KAR29_RS02595 (WP_311135608.1, 469 aa), KAR29_RS02920 (WP_311135609.1, 459 aa), KAR29_RS04650 (WP_274374465.1, 436 aa), KAR29_RS04655 (WP_274374466.1, 461 aa), KAR29_RS05465 (WP_311135619.1, 505 aa), KAR29_RS06345 (WP_311135620.1, 459 aa), KAR29_RS06460 (WP_274372702.1, 437 aa), KAR29_RS07160 (WP_274372331.1, 437 aa), KAR29_RS07890 (WP_274372461.1, 472 aa), KAR29_RS07915 (WP_274372466.1, 437 aa), KAR29_RS07920 (WP_274372467.1, 437 aa), KAR29_RS08530 (WP_311135582.1, 459 aa), KAR29_RS08605 (WP_274372589.1, 437 aa), KAR29_RS10705 (WP_274372981.1, 437 aa), KAR29_RS11130 (WP_311135587.1, 459 aa), KAR29_RS12315 (WP_311135592.1, 459 aa)
- Csm6, CRISPR-Cas system-associated protein Csm6, contains CARF domain (COG4006): KAR29_RS12610 (WP_274373342.1, 379 aa)
- Cas6e, CRISPR-Cas system endoribonuclease Cas6e, RAMP superfamily (COG5934): KAR29_RS01245 (WP_274373844.1, 390 aa)
- Cas8e, CRISPR-Cas system type I-E effector complex large subunit Cas8e (COG5942): KAR29_RS01255 (WP_274373846.1, 488 aa)
- Cse2gr11, CRISPR-Cas system type I-E effector complex small subunit Cse2 (COG5949): KAR29_RS01250 (WP_274373845.1, 150 aa)
Not found in this genome: Cas4 (COG1468), Csx1 (COG1517), Cas7 (COG1857), Cas3 (COG2254), Cas9 (COG3513), Cas7 (COG3649), Cas4 (COG4343), Cas6a (COG5551), Cas10d (COG5930), Cas12a (COG5931), Cas3f (COG5932), Cas5f (COG5933), Cas6f (COG5935), Cas7f (COG5936), Cas8a4 (COG5937), Cas8b1 (COG5938), Cas8b2 (COG5939), Cas8b3 (COG5940), Cas8c (COG5941), Cas8f (COG5943), Cas8g1 (COG5944), Csb1gr7 (COG5945), Csb5gr5 (COG5946), Csc1gr5 (COG5947), Csc2gr7 (COG5948), Csx10gr5 (COG5950)

Pathway or system: CRISPR-Cas system.
